Organism: Pelobacter propionicus DSM 2379, genome GCF_000015045.1 (Thermodesulfobacteriota); 10 of 16 orthologous groups of one pathway present.

- RsmA, 16S rRNA A1518 and A1519 N6-dimethyltransferase RsmA/KsgA/DIM1 (COG0030; EC 2.1.1.182): PPRO_RS12320 (WP_011736353.1, 271 aa), PPRO_RS19870 (WP_011733773.1, 569 aa)
  adenosine(1518)/adenosine(1519) in 16S rRNA + 4 S-adenosyl-L-methionine = N(6)-dimethyladenosine(1518)/N(6)-dimethyladenosine(1519) in 16S rRNA + 4 S-adenosyl-L-homocysteine + 4 H(+)
- RsmB, 16S rRNA C967 or C1407 C5-methylase, RsmB/RsmF family (COG0144; EC 2.1.1.176): PPRO_RS16145 (WP_011737053.1, 452 aa)
  cytidine(967) in 16S rRNA + S-adenosyl-L-methionine = 5-methylcytidine(967) in 16S rRNA + S-adenosyl-L-homocysteine + H(+)
- RsmD, 16S rRNA G966 N2-methylase RsmD (COG0742; EC 2.1.1.171): PPRO_RS10880 (WP_011736060.1, 187 aa)
  guanosine(966) in 16S rRNA + S-adenosyl-L-methionine = N(2)-methylguanosine(966) in 16S rRNA + S-adenosyl-L-homocysteine + H(+)
- RsmE, 16S rRNA U1498 N3-methylase RsmE (COG1385; EC 2.1.1.193): PPRO_RS14690 (WP_083761276.1, 260 aa)
  uridine(1498) in 16S rRNA + S-adenosyl-L-methionine = N(3)-methyluridine(1498) in 16S rRNA + S-adenosyl-L-homocysteine + H(+)
- RsmG, 16S rRNA G527 N7-methylase RsmG (COG0357; EC 2.1.1.170): PPRO_RS18005 (WP_011737424.1, 221 aa)
  guanosine(527) in 16S rRNA + S-adenosyl-L-methionine = N(7)-methylguanosine(527) in 16S rRNA + S-adenosyl-L-homocysteine
- RmsH, 16S rRNA C1402 N4-methylase RsmH (COG0275; EC 2.1.1.199): PPRO_RS16420 (WP_011737107.1, 313 aa)
  cytidine(1402) in 16S rRNA + S-adenosyl-L-methionine = N(4)-methylcytidine(1402) in 16S rRNA + S-adenosyl-L-homocysteine + H(+)
- RsmI, 16S rRNA C1402 (ribose-2'-O) methylase RsmI (COG0313; EC 2.1.1.198): PPRO_RS05000 (WP_157040074.1, 280 aa)
  cytidine(1402) in 16S rRNA + S-adenosyl-L-methionine = 2'-O-methylcytidine(1402) in 16S rRNA + S-adenosyl-L-homocysteine + H(+)
- RimM, 16S rRNA maturation factor RimM (COG0806): PPRO_RS05365 (WP_041532150.1, 173 aa)
- RsuA, 16S rRNA U516 or 23S rRNA U2605 pseudouridylate synthase RsuA (COG1187; EC 5.4.99.19): PPRO_RS10270 (WP_011735944.1, 271 aa)
  uridine(516) in 16S rRNA = pseudouridine(516) in 16S rRNA
- YbeY, 16S rRNA maturation RNase YbeY (COG0319): PPRO_RS10095 (WP_011735908.1, 127 aa)
Not found in this genome: RsmC (COG2813), IMP4 (COG2136), Nop10 (COG2260), Tsr3 (COG2042), GAR1 (COG3277), RlmE (COG0293)

Pathway or system: 16S rRNA modification.
